Fatty acids biosynthesis in Spirosoma linguale DSM 74

Genome GCA_000024525.1 (Bacteroidota); 15 of 15 orthologous groups present.

- AccA, Acetyl-CoA carboxylase alpha subunit (COG0825; EC 6.4.1.2): Slin_2715 (ADB38731.1, 317 aa)
- AccB, Biotin carboxyl carrier protein (COG0511): Slin_5246 (ADB41217.1, 159 aa)
- AccC, Biotin carboxylase (COG0439; EC 6.3.4.14): Slin_4524 (ADB40504.1, 403 aa)
- AccD, Acetyl-CoA carboxylase beta subunit (COG0777; EC 6.4.1.2): Slin_4392 (ADB40373.1, 280 aa)
- FabD, Malonyl CoA-acyl carrier protein transacylase (COG0331; EC 2.3.1.39): Slin_5012 (ADB40989.1, 291 aa)
- FabH, 3-oxoacyl-[acyl-carrier-protein] synthase III (COG0332; EC 2.3.1.41;EC 2.3.1.180): Slin_3017 (ADB39028.1, 335 aa), Slin_4941 (ADB40919.1, 312 aa), Slin_5248 (ADB41219.1, 327 aa)
- FabG, 3-oxoacyl-[acyl-carrier-protein] reductase (COG1028; EC 1.1.1.100): Slin_0197 (ADB36262.1, 280 aa), Slin_0199 (ADB36264.1, 237 aa), Slin_0310 (ADB36374.1, 261 aa), Slin_0401 (ADB36465.1, 245 aa), Slin_0415 (ADB36479.1, 257 aa), Slin_0452 (ADB36516.1, 287 aa), Slin_0453 (ADB36517.1, 284 aa), Slin_0484 (ADB36548.1, 256 aa), Slin_0608 (ADB36672.1, 247 aa), Slin_0882 (ADB36936.1, 262 aa), Slin_1007 (ADB37058.1, 233 aa), Slin_1313 (ADB37363.1, 262 aa), Slin_1373 (ADB37423.1, 248 aa), Slin_1508 (ADB37558.1, 294 aa), Slin_1802 (ADB37847.1, 701 aa), Slin_1831 (ADB37876.1, 259 aa), Slin_2192 (ADB38214.1, 256 aa), Slin_2303 (ADB38324.1, 269 aa), Slin_2484 (ADB38503.1, 249 aa), Slin_2520 (ADB38538.1, 271 aa), Slin_2770 (ADB38785.1, 260 aa), Slin_2838 (ADB38852.1, 258 aa), Slin_3152 (ADB39163.1, 250 aa), Slin_3188 (ADB39199.1, 265 aa), Slin_3404 (ADB39412.1, 257 aa), Slin_3739 (ADB39737.1, 250 aa), Slin_3808 (ADB39801.1, 248 aa), Slin_3987 (ADB39977.1, 261 aa), Slin_3998 (ADB39988.1, 259 aa), Slin_4034 (ADB40024.1, 335 aa), Slin_4802 (ADB40780.1, 267 aa), Slin_5292 (ADB41261.1, 300 aa), Slin_5413 (ADB41380.1, 245 aa), Slin_5467 (ADB41433.1, 305 aa), Slin_5557 (ADB41523.1, 272 aa), Slin_5790 (ADB41755.1, 256 aa), Slin_5818 (ADB41783.1, 260 aa), Slin_5846 (ADB41811.1, 262 aa), Slin_6198 (ADB42157.1, 260 aa)
- FabA, 3-hydroxymyristoyl/3-hydroxydecanoyl-[acyl carrier protein] dehydratase (COG0764; EC 4.2.1.59): Slin_3189 (ADB39200.1, 148 aa), Slin_6494 (ADB42451.1, 464 aa)
- FabI, Enoyl-[acyl-carrier-protein] reductase (COG0623; EC 1.3.1.9): Slin_5892 (ADB41855.1, 271 aa)
- FabB, 3-oxoacyl-[acyl-carrier-protein] synthase (COG0304; EC 2.3.1.41): Slin_3190 (ADB39201.1, 423 aa), Slin_5149 (ADB41121.1, 416 aa)
- PaaJ, Acetyl-CoA acetyltransferase (COG0183; EC 2.3.1.9): Slin_1532 (ADB37581.1, 401 aa), Slin_2669 (ADB38685.1, 391 aa), Slin_5109 (ADB41084.1, 392 aa), Slin_6110 (ADB42072.1, 402 aa)
- FadB, 3-hydroxyacyl-CoA dehydrogenase (COG1250; EC 1.1.1.35): Slin_0070 (ADB36143.1, 318 aa), Slin_0612 (ADB36676.1, 320 aa), Slin_3957 (ADB39947.1, 332 aa), Slin_4424 (ADB40405.1, 811 aa), Slin_6109 (ADB42071.1, 718 aa)
- CaiD, Enoyl-CoA hydratase/carnithine racemase (COG1024; EC 4.2.1.17;EC 4.2.1.149): Slin_0629 (ADB36692.1, 265 aa), Slin_1507 (ADB37557.1, 281 aa), Slin_1561 (ADB37610.1, 258 aa), Slin_4387 (ADB40368.1, 275 aa), Slin_4424 (ADB40405.1, 811 aa), Slin_6109 (ADB42071.1, 718 aa)
- CaiA, Acyl-CoA dehydrogenase (COG1960; EC 1.3.99.-): Slin_1026 (ADB37077.1, 402 aa), Slin_1076 (ADB37127.1, 606 aa), Slin_1392 (ADB37442.1, 424 aa), Slin_2922 (ADB38935.1, 391 aa), Slin_3527 (ADB39534.1, 386 aa), Slin_5112 (ADB41087.1, 599 aa), Slin_5641 (ADB41606.1, 379 aa)
- AcpP, Acyl carrier protein (COG0236): Slin_2816 (ADB38830.1, 86 aa), Slin_3191 (ADB39202.1, 86 aa), Slin_4413 (ADB40394.1, 77 aa), Slin_5148 (ADB41120.1, 79 aa), Slin_6901 (ADB42848.1, 2273 aa)
